One subsystem of EMBL GEMs Helicobacter jaachi MIT 09 6949, a genome-scale metabolic model of Helicobacter jaachi MIT 09 6949: 3 reactions and 2 genes.
The model file names no subsystems; reactions are grouped by the subsystem or pathway that their identifiers have in BiGG, VMH, KEGG or MetaCyc, so a group may be only a fragment of its pathway.

- Dihydroneopterin → Glycolaldehyde + 2 Amino 4 hydroxy 6 hydroxymethyl 7 8 dihydropteridine in the cytosol. Dihydroneopterin aldolase, no gene assigned.
- 4-Aminobenzoate + 2 Amino 4 hydroxy 6 hydroxymethyl 7 8 dihydropteridine → Dihydropteroate + H2O in the cytosol. Dihydropteroate synthase, encoded by WP_034353128.1.
- Chorismate + Ammonium → 4-amino-4-deoxychorismate + H2O in the cytosol. PABB (EC 2.6.1.85), encoded by WP_034353785.1.

Subsystem: Folate biosynthesis